# Coenzyme metabolism > molybdenum cofactor biosynthesis > molybdopterin biosynthesis

Organism: Zoysia japonica ssp. nagirizaki
Source: MapMan bin assignment (PLAZA 5.0)

Coenzyme metabolism > molybdenum cofactor biosynthesis > molybdopterin biosynthesis > sulphurylase (CNX5) (1):
Zjn_sc00066.1.g01530.1.sm.mkhc

Coenzyme metabolism > molybdenum cofactor biosynthesis > molybdopterin biosynthesis > molybdopterin synthase complex (3):
Zjn_sc00017.1.g03050.1.sm.mk, Zjn_sc00037.1.g04690.1.am.mk, Zjn_sc00045.1.g04200.1.am.mk

Identifier: 7.1.2
Parent bin: Coenzyme metabolism > molybdenum cofactor biosynthesis
Child terms with annotated genes: Coenzyme metabolism > molybdenum cofactor biosynthesis > molybdopterin biosynthesis > sulphurylase (CNX5) (1); Coenzyme metabolism > molybdenum cofactor biosynthesis > molybdopterin biosynthesis > molybdopterin synthase complex (3)
